Galactose metabolism in Trichinella patagoniensis

Class: Carbohydrate metabolism. Proteins placed by automatic annotation (unreviewed entries).

Member: UDP-glucose 4-epimerase (EC 5.1.3.2); UDP-N-acetylglucosamine 4-epimerase (EC 5.1.3.7). Genes: Gale (T12_8514, A0A0V1A8S4)
  UDP-alpha-D-glucose = UDP-alpha-D-galactose [RHEA:22168]
  UDP-N-acetyl-alpha-D-glucosamine = UDP-N-acetyl-alpha-D-galactosamine [RHEA:20517]
